AGORA2 Citrobacter freundii FDAARGOS 73: Terpenoid backbone biosynthesis
Organism: Citrobacter freundii FDAARGOS 73
15 reactions and 9 genes.

- Glyceraldehyde 3-phosphate + H+ + Pyruvate => CO2 + 1-deoxy-D-xylulose 5-phosphate in the cytosol. 1-deoxy-D-xylulose 5-phosphate synthase (EC 4.1.3.37), encoded by Citrobacter_freundii_FDAARGOS_73__.RAST.CDS.539. MetaNetX MNXR55306.
- 1-deoxy-D-xylulose 5-phosphate + H+ + NADPH <=> 2-C-methyl-D-erythritol 4-phosphate + NADP+ in the cytosol. 1-deoxy-D-xylulose reductoisomerase, reversible (EC 1.1.1.267), encoded by Citrobacter_freundii_FDAARGOS_73__.RAST.CDS.268. MetaNetX MNXR1818.
- 2-C-methyl-D-erythritol 4-phosphate + CTP + H+ => 4-(cytidine 5-diphospho)-2-C-methyl-D-erythritol + Diphosphate in the cytosol. 2-C-methyl-D-erythritol 4-phosphate cytidylyltransferase (EC 2.7.7.60), encoded by Citrobacter_freundii_FDAARGOS_73__.RAST.CDS.3129. MetaNetX MNXR69431.
- 4-(cytidine 5-diphospho)-2-C-methyl-D-erythritol + ATP => 2-phospho-4-(cytidine 5-diphospho)-2-C-methyl-D-erythritol + ADP + H+ in the cytosol. 4-(cytidine 5-diphospho)-2-C-methyl-D-erythritol kinase (EC 2.7.1.148), encoded by Citrobacter_freundii_FDAARGOS_73__.RAST.CDS.1907. MetaNetX MNXR1102.
- 2-phospho-4-(cytidine 5-diphospho)-2-C-methyl-D-erythritol => 2-C-methyl-D-erythritol 2,4-cyclodiphosphate + CMP in the cytosol. 2-C-methyl-D-erythritol 2,4-cyclodiphosphate synthase (EC 4.6.1.12), encoded by Citrobacter_freundii_FDAARGOS_73__.RAST.CDS.3128. MetaNetX MNXR3474.
- 2-C-methyl-D-erythritol 2,4-cyclodiphosphate + NADH => 1-hydroxy-2-methyl-2-(E)-butenyl 4-diphosphate + H2O + NAD+ in the cytosol. 2C-methyl-D-erythritol 2,4 cyclodiphosphate dehydratase (EC 1.17.7.1), encoded by Citrobacter_freundii_FDAARGOS_73__.RAST.CDS.2784. MetaNetX MNXR55700.
- 1-hydroxy-2-methyl-2-(E)-butenyl 4-diphosphate + H+ + NADH => Dimethylallyl diphosphate + H2O + NAD+ in the cytosol. 1-hydroxy-2-methyl-2-(E)-butenyl 4-diphosphate reductase (dmpp) (EC 1.17.1.2), encoded by Citrobacter_freundii_FDAARGOS_73__.RAST.CDS.126. MetaNetX MNXR68731.
- 1-hydroxy-2-methyl-2-(E)-butenyl 4-diphosphate + H+ + NADPH <=> Dimethylallyl diphosphate + H2O + NADP+ in the cytosol. 4-hydroxy-3-methylbut-2-enyl diphosphate reductase (NADP), reversible (EC 1.17.1.2), encoded by Citrobacter_freundii_FDAARGOS_73__.RAST.CDS.126. MetaNetX MNXR71767.
- 1-hydroxy-2-methyl-2-(E)-butenyl 4-diphosphate + H+ + NADH => H2O + Isopentenyl diphosphate + NAD+ in the cytosol. 1-hydroxy-2-methyl-2-(E)-butenyl 4-diphosphate reductase (ipdp) (EC 1.17.1.2), encoded by Citrobacter_freundii_FDAARGOS_73__.RAST.CDS.126. MetaNetX MNXR55660.
- 2-trans,6-trans,10-trans-geranylgeranyl diphosphate(3-) + Isopentenyl diphosphate => all-trans-Pentaprenyl diphosphate + Diphosphate in the cytosol. geranylgeranyltranstransferase (EC 2.5.1.81), encoded by Citrobacter_freundii_FDAARGOS_73__.RAST.CDS.3804. MetaNetX MNXR71442.
- Isopentenyl diphosphate + all-trans-Pentaprenyl diphosphate => all-trans-Hexaprenyl diphosphate + Diphosphate in the cytosol. trans-pentaprenyltranstransferase (EC 2.5.1.90), encoded by Citrobacter_freundii_FDAARGOS_73__.RAST.CDS.3804. MetaNetX MNXR74519.
- all-trans-Hexaprenyl diphosphate + Isopentenyl diphosphate => all-trans-Heptaprenyl diphosphate + Diphosphate in the cytosol. trans-hexaprenyltranstransferase (EC 2.5.1.30), encoded by Citrobacter_freundii_FDAARGOS_73__.RAST.CDS.3804. MetaNetX MNXR69238.
- all-trans-Heptaprenyl diphosphate + Isopentenyl diphosphate => all-trans-Octaprenyl diphosphate + Diphosphate in the cytosol. all-trans-Heptaprenyltransferase (EC 2.5.1.90), encoded by Citrobacter_freundii_FDAARGOS_73__.RAST.CDS.3804. MetaNetX MNXR74518.
- 1-hydroxy-2-methyl-2-(E)-butenyl 4-diphosphate + H+ + NADPH => H2O + Isopentenyl diphosphate + NADP+ in the cytosol. isopentenyl-diphosphateNAD(P)+ oxidoreductase (EC 1.17.1.2), encoded by Citrobacter_freundii_FDAARGOS_73__.RAST.CDS.126. MetaNetX MNXR57060.
- 4-hydroxybenzoate + all-trans-Nonaprenyl diphosphate; solanesyl diphosphate <=> Nonaprenyl-4-hydroxybenzoate + Diphosphate in the cytosol. solanesyl-diphosphate:4-hydroxybenzoate nonaprenyltransferase, encoded by Citrobacter_freundii_FDAARGOS_73__.RAST.CDS.4624.

Genes: Citrobacter_freundii_FDAARGOS_73__.RAST.CDS.1907, Citrobacter_freundii_FDAARGOS_73__.RAST.CDS.126, Citrobacter_freundii_FDAARGOS_73__.RAST.CDS.268, Citrobacter_freundii_FDAARGOS_73__.RAST.CDS.539, Citrobacter_freundii_FDAARGOS_73__.RAST.CDS.3804, Citrobacter_freundii_FDAARGOS_73__.RAST.CDS.2784, Citrobacter_freundii_FDAARGOS_73__.RAST.CDS.3128, Citrobacter_freundii_FDAARGOS_73__.RAST.CDS.3129, Citrobacter_freundii_FDAARGOS_73__.RAST.CDS.4624